Protein glycosylation in Donacobius atricapilla

Class: Protein modification. Proteins placed by automatic annotation (unreviewed entries).

Member: glycoprotein 6-alpha-L-fucosyltransferase (EC 2.4.1.68). Genes: Fut8 (DONATR_R01804, A0A851JRS3)
  N(4)-{beta-D-GlcNAc-(1->2)-alpha-D-Man-(1->3)-[beta-D-GlcNAc-(1->2)-alpha-D-Man-(1->6)]-beta-D-Man-(1->4)-beta-D-GlcNAc-(1->4)-beta-D-GlcNAc}-L-asparaginyl-[protein] + GDP-beta-L-fucose = an N(4)-{beta-D-GlcNAc-(1->2)-alpha-D-Man-(1->3)-[beta-D-GlcNAc-(1->2)-alpha-D-Man-(1->6)]-beta-D-Man-(1->4)-beta-D-GlcNAc-(1->4)-[alpha-L-Fuc-(1->6)]-beta-D-GlcNAc}-L-asparaginyl-[protein] + GDP + H(+) [RHEA:12985]
Member: UDP-N-acetylglucosamine--dolichyl-phosphate N-acetylglucosaminephosphotransferase (EC 2.7.8.15). Genes: Dpagt1 (DONATR_R12067, A0A851J3B5)
  a di-trans,poly-cis-dolichyl phosphate + UDP-N-acetyl-alpha-D-glucosamine = an N-acetyl-alpha-D-glucosaminyl-diphospho-di-trans,poly-cis-dolichol + UMP [RHEA:13289]
Member: dolichyldiphosphatase (EC 3.6.1.43). Genes: Dolpp1 (DONATR_R00153, A0A851JBK6)
  a di-trans,poly-cis-dolichyl diphosphate + H2O = a di-trans,poly-cis-dolichyl phosphate + phosphate + H(+) [RHEA:14385]
Member: xylosylprotein 4-beta-galactosyltransferase (EC 2.4.1.133). Genes: B4galt7 (DONATR_R09056, A0A851IVD0)
  3-O-(beta-D-xylosyl)-L-seryl-[protein] + UDP-alpha-D-galactose = 3-O-(beta-D-galactosyl-(1->4)-beta-D-xylosyl)-L-seryl-[protein] + UDP + H(+) [RHEA:15297]
Member: N-acetylgalactosaminide beta-1,3-galactosyltransferase (EC 2.4.1.122). Genes: C1galt1 (DONATR_R09783, A0A851JN74)
  an N-acetyl-alpha-D-galactosaminyl derivative + UDP-alpha-D-galactose = a beta-D-galactosyl-(1->3)-N-acetyl-alpha-D-galactosaminyl derivative + UDP + H(+) [RHEA:15621]
Member: alpha-1,6-mannosyl-glycoprotein 6-beta-N-acetylglucosaminyltransferase (EC 2.4.1.155). Genes: Mgat5b (DONATR_R12534, A0A851IVT5), Mgat5 (DONATR_R06910, A0A851J1S4)
  N(4)-{beta-D-GlcNAc-(1->2)-[beta-D-GlcNAc-(1->4)]-alpha-D-Man-(1->3)-[beta-D-GlcNAc-(1->2)-alpha-D-Man-(1->6)]-beta-D-Man-(1->4)-beta-D-GlcNAc-(1->4)-beta-D-GlcNAc}-L-asparaginyl-[protein] + UDP-N-acetyl-alpha-D-glucosamine = N(4)-{beta-D-GlcNAc-(1->2)-[beta-D-GlcNAc-(1->4)]-alpha-D-Man-(1->3)-[beta-D-GlcNAc-(1->2)-[beta-D-GlcNAc-(1->6)]-alpha-D-Man-(1->6)]-beta-D-Man-(1->4)-beta-D-GlcNAc-(1->4)-beta-D-GlcNAc}-L-asparaginyl-[protein] + UDP + H(+) [RHEA:16921]
Member: N-acetyllactosamine synthase (EC 2.4.1.90). Genes: B4galt1 (DONATR_R05795, A0A851J417), B4galt2 (DONATR_R07556, A0A851JIX8), B4galt4 (DONATR_R09234, A0A851JJY7)
  N-acetyl-D-glucosamine + UDP-alpha-D-galactose = beta-D-galactosyl-(1->4)-N-acetyl-D-glucosamine + UDP + H(+) [RHEA:17745]
Member: N-acetyllactosamine synthase (EC 2.4.1.90); neolactotriaosylceramide beta-1,4-galactosyltransferase (EC 2.4.1.275); beta-N-acetylglucosaminylglycopeptide beta-1,4-galactosyltransferase (EC 2.4.1.38). Genes: B4galt3_1 (DONATR_R11584, A0A851JFC1)
  N-acetyl-D-glucosamine + UDP-alpha-D-galactose = beta-D-galactosyl-(1->4)-N-acetyl-D-glucosamine + UDP + H(+) [RHEA:17745]
  a beta-D-GlcNAc-(1->3)-beta-D-Gal-(1->4)-beta-D-Glc-(1<->1)-Cer(d18:1(4E)) + UDP-alpha-D-galactose = a neolactoside nLc4Cer(d18:1(4E)) + UDP + H(+) [RHEA:31499]
  an N-acetyl-beta-D-glucosaminyl derivative + UDP-alpha-D-galactose = a beta-D-galactosyl-(1->4)-N-acetyl-beta-D-glucosaminyl derivative + UDP + H(+) [RHEA:22932]
  a beta-D-glucosylceramide + UDP-alpha-D-galactose = a beta-D-galactosyl-(1->4)-beta-D-glucosyl-(1<->1)-ceramide + UDP + H(+) [RHEA:62552]
  a neolactoside IV(3)-beta-GlcNAc-nLc4Cer + UDP-alpha-D-galactose = a neolactoside nLc6Cer + UDP + H(+) [RHEA:62548]
Member: dolichyl-phosphate beta-D-mannosyltransferase (EC 2.4.1.83). Genes: Dpm1 (DONATR_R12151, A0A851JBL6)
  a di-trans,poly-cis-dolichyl phosphate + GDP-alpha-D-mannose = a di-trans,poly-cis-dolichyl beta-D-mannosyl phosphate + GDP [RHEA:21184]
Member: dolichyl-diphosphooligosaccharide--protein glycotransferase (EC 2.4.99.18). Genes: Stt3a (DONATR_R04700, A0A851J915), Stt3b (DONATR_R09026, A0A851JXA4)
  a di-trans,poly-cis-dolichyl diphosphooligosaccharide + L-asparaginyl-[protein] = N(4)-(oligosaccharide-(1->4)-N-acetyl-beta-D-glucosaminyl-(1->4)-N-acetyl-beta-D-glucosaminyl)-L-asparaginyl-[protein] + a di-trans,poly-cis-dolichyl diphosphate + H(+) [RHEA:22980]
Member: galactosylgalactosylxylosylprotein 3-beta-glucuronosyltransferase (EC 2.4.1.135). Genes: B3gat1_0 (DONATR_R09825, A0A851J6F4), B3gat2 (DONATR_R14473, A0A851JIK4), B3gat1_1 (DONATR_R13371, A0A851JRK5)
  3-O-(beta-D-galactosyl-(1->3)-beta-D-galactosyl-(1->4)-beta-D-xylosyl)-L-seryl-[protein] + UDP-alpha-D-glucuronate = 3-O-(beta-D-GlcA-(1->3)-beta-D-Gal-(1->3)-beta-D-Gal-(1->4)-beta-D-Xyl)-L-seryl-[protein] + UDP + H(+) [RHEA:24168]
Member: GDP-Man:Man3GlcNAc2-PP-dolichol alpha-1,2-mannosyltransferase (EC 2.4.1.131). Genes: Alg11 (DONATR_R06576, A0A851IX51)
  an alpha-D-Man-(1->3)-[alpha-D-Man-(1->6)]-beta-D-Man-(1->4)-beta-D-GlcNAc-(1->4)-alpha-D-GlcNAc-diphospho-di-trans,poly-cis-dolichol + 2 GDP-alpha-D-mannose = an alpha-D-Man-(1->2)-alpha-D-Man-(1->2)-alpha-D-Man-(1->3)-[alpha-D-Man-(1->6)]-beta-D-Man-(1->4)-beta-D-GlcNAc-(1->4)-alpha-D-GlcNAc-diphospho-di-trans,poly-cis-dolichol + 2 GDP + 2 H(+) [RHEA:29523]
Member: dolichyl-P-Man:Man5GlcNAc2-PP-dolichol alpha-1,3-mannosyltransferase (EC 2.4.1.258). Genes: Alg3 (DONATR_R13101, A0A851J159)
  an alpha-D-Man-(1->2)-alpha-D-Man-(1->2)-alpha-D-Man-(1->3)-[alpha-D-Man-(1->6)]-beta-D-Man-(1->4)-beta-D-GlcNAc-(1->4)-alpha-D-GlcNAc-diphospho-di-trans,poly-cis-dolichol + a di-trans,poly-cis-dolichyl beta-D-mannosyl phosphate = an alpha-D-Man-(1->2)-alpha-D-Man-(1->2)-alpha-D-Man-(1->3)-[alpha-D-Man-(1->3)-alpha-D-Man-(1->6)]-beta-D-Man-(1->4)-beta-D-GlcNAc-(1->4)-alpha-D-GlcNAc-diphospho-di-trans,poly-cis-dolichol + a di-trans,poly-cis-dolichyl phosphate + H(+) [RHEA:29527]
Member: dolichyl-P-Man:Man7GlcNAc2-PP-dolichol alpha-1,6-mannosyltransferase (EC 2.4.1.260). Genes: Alg12 (DONATR_R09885, A0A851J9H6)
  an alpha-D-Man-(1->2)-alpha-D-Man-(1->2)-alpha-D-Man-(1->3)-[alpha-D-Man-(1->2)-alpha-D-Man-(1->3)-alpha-D-Man-(1->6)]-beta-D-Man-(1->4)-beta-D-GlcNAc-(1->4)-alpha-D-GlcNAc-diphospho-di-trans,poly-cis-dolichol + a di-trans,poly-cis-dolichyl beta-D-mannosyl phosphate = an alpha-D-Man-(1->2)-alpha-D-Man-(1->2)-alpha-D-Man-(1->3)-[alpha-D-Man-(1->2)-alpha-D-Man-(1->3)-[alpha-D-Man-(1->6)]-alpha-D-Man-(1->6)]-beta-D-Man-(1->4)-beta-D-GlcNAc-(1->4)-alpha-D-GlcNAc-diphospho-di-trans,poly-cis-dolichol + a di-trans,poly-cis-dolichyl phosphate + H(+) [RHEA:29535]
Member: dolichyl-P-Glc:Man9GlcNAc2-PP-dolichol alpha-1,3-glucosyltransferase (EC 2.4.1.267). Genes: Alg6 (DONATR_R09674, A0A851J3G7)
  an alpha-D-Man-(1->2)-alpha-D-Man-(1->2)-alpha-D-Man-(1->3)-[alpha-D-Man-(1->2)-alpha-D-Man-(1->3)-[alpha-D-Man-(1->2)-alpha-D-Man-(1->6)]-alpha-D-Man-(1->6)]-beta-D-Man-(1->4)-beta-D-GlcNAc-(1->4)-alpha-D-GlcNAc-diphospho-di-trans,poly-cis-dolichol + a di-trans,poly-cis-dolichyl beta-D-glucosyl phosphate = an alpha-D-Glc-(1->3)-alpha-D-Man-(1->2)-alpha-D-Man-(1->2)-alpha-D-Man-(1->3)-[alpha-D-Man-(1->2)-alpha-D-Man-(1->3)-[alpha-D-Man-(1->2)-alpha-D-Man-(1->6)]-alpha-D-Man-(1->6)]-beta-D-Man-(1->4)-beta-D-GlcNAc-(1->4)-alpha-D-GlcNAc-diphospho-di-trans,poly-cis-dolichol + a di-trans,poly-cis-dolichyl phosphate + H(+) [RHEA:30635]
Member: glucosylceramide beta-1,4-galactosyltransferase (EC 2.4.1.274). Genes: B4galt5 (DONATR_R12035, A0A851JEC7), B4galt6 (DONATR_R10578, A0A851JLG2)
  a beta-D-glucosyl-(1<->1')-N-acylsphing-4-enine + UDP-alpha-D-galactose = a beta-D-Gal-(1->4)-beta-D-Glc-(1<->1)-Cer(d18:1(4E)) + UDP + H(+) [RHEA:31495]
Member: protein O-mannose beta-1,4-N-acetylglucosaminyltransferase (EC 2.4.1.312). Genes: Pomgnt2 (DONATR_R02667, A0A851IXD3)
  3-O-(alpha-D-mannosyl)-L-threonyl-[protein] + UDP-N-acetyl-alpha-D-glucosamine = 3-O-(N-acetyl-beta-D-glucosaminyl-(1->4)-alpha-D-mannosyl)-L-threonyl-[protein] + UDP + H(+) [RHEA:37663]
Member: polypeptide N-acetylgalactosaminyltransferase (EC 2.4.1.41). Genes: Galnt10 (DONATR_R03087, A0A851J0W6), Galnt16 (DONATR_R13807, A0A851J3F0), Galnt2 (DONATR_R00649, A0A851J5W1), Galnt7 (DONATR_R06768, A0A851JI49), Galnt3 (DONATR_R11800, A0A851JKU2), Galnt14 (DONATR_R03237, A0A851JLF0), Galntl6 (DONATR_R06766, A0A851JMU2), Galnt6 (DONATR_R07975, A0A851JTY0), Galnt11 (DONATR_R14256, A0A851JZD8)
  L-threonyl-[protein] + UDP-N-acetyl-alpha-D-galactosamine = a 3-O-[N-acetyl-alpha-D-galactosaminyl]-L-threonyl-[protein] + UDP + H(+) [RHEA:52424]
  L-seryl-[protein] + UDP-N-acetyl-alpha-D-galactosamine = a 3-O-[N-acetyl-alpha-D-galactosaminyl]-L-seryl-[protein] + UDP + H(+) [RHEA:23956]
Member: dolichyl-phosphate-mannose--protein mannosyltransferase (EC 2.4.1.109). Genes: Pomt1 (DONATR_R00114, A0A851JQ06)
  a di-trans,poly-cis-dolichyl beta-D-mannosyl phosphate + L-threonyl-[protein] = 3-O-(alpha-D-mannosyl)-L-threonyl-[protein] + a di-trans,poly-cis-dolichyl phosphate + H(+) [RHEA:53396]
  a di-trans,poly-cis-dolichyl beta-D-mannosyl phosphate + L-seryl-[protein] = 3-O-(alpha-D-mannosyl)-L-seryl-[protein] + a di-trans,poly-cis-dolichyl phosphate + H(+) [RHEA:17377]
Member: D-ribitol-5-phosphate cytidylyltransferase (EC 2.7.7.40). Genes: Ispd (DONATR_R11053, A0A851J2U2)
  D-ribulose 5-phosphate + CTP + H(+) = CDP-D-ribulose + diphosphate [RHEA:53612]
  D-ribose 5-phosphate + CTP + H(+) = CDP-D-ribose + diphosphate [RHEA:53872]
  D-ribitol 5-phosphate + CTP + H(+) = CDP-L-ribitol + diphosphate [RHEA:12456]
Member. Genes: Pomgnt1 (DONATR_R07627, A0A851JW94)
  3-O-(alpha-D-mannosyl)-L-threonyl-[protein] + UDP-N-acetyl-alpha-D-glucosamine = 3-O-(N-acetyl-beta-D-glucosaminyl-(1->2)-alpha-D-mannosyl)-L-threonyl-[protein] + UDP + H(+) [RHEA:54128]
Member. Genes: Fut7 (DONATR_R05337, A0A851JHG2)
  an N-acetyl-alpha-neuraminyl-(2->3)-beta-D-galactosyl-(1->4)-N-acetyl-beta-D-glucosaminyl derivative + GDP-beta-L-fucose = an alpha-Neu5Ac-(2->3)-beta-D-Gal-(1->4)-[alpha-L-Fuc-(1->3)]-beta-D-GlcNAc derivative + GDP + H(+) [RHEA:56076]
Member: 4-galactosyl-N-acetylglucosaminide 3-alpha-L-fucosyltransferase (EC 2.4.1.152). Genes: Fut9 (DONATR_R14732, A0A851JR23)
  an N-acetyl-alpha-neuraminyl-(2->3)-beta-D-galactosyl-(1->4)-N-acetyl-beta-D-glucosaminyl derivative + GDP-beta-L-fucose = an alpha-Neu5Ac-(2->3)-beta-D-Gal-(1->4)-[alpha-L-Fuc-(1->3)]-beta-D-GlcNAc derivative + GDP + H(+) [RHEA:56076]
  a beta-D-galactosyl-(1->4)-N-acetyl-beta-D-glucosaminyl derivative + GDP-beta-L-fucose = a beta-D-galactosyl-(1->4)-[alpha-L-fucosyl-(1->3)]-N-acetyl-beta-D-glucosaminyl derivative + GDP + H(+) [RHEA:14257]
  a neolactoside nLc4Cer + GDP-beta-L-fucose = a neolactoside III(3)-alpha-Fuc-nLc4Cer + GDP + H(+) [RHEA:48376]
  an alpha-Neu5Ac-(2->3)-beta-D-Gal-(1->4)-beta-D-GlcNAc-(1->3)-beta-D-Gal-(1->4)-beta-D-GlcNAc derivative + GDP-beta-L-fucose = an alpha-Neu5Ac-(2->3)-beta-D-Gal-(1->4)-beta-D-GlcNAc-(1->3)-beta-D-Gal-(1->4)-[alpha-L-Fuc-(1->3)]-beta-D-GlcNAc derivative + GDP + H(+) [RHEA:68044]
  alpha-N-glycoloylneuraminosyl-(2->3)-beta-D-galactosyl-(1->4)-N-acetyl-beta-D-glucosaminyl-(1->3)-beta-D-galactosyl-(1->4)-N-acetyl-beta-D-glucosaminyl-(1->3)-beta-D-galactosyl-(1->4)-beta-D-glucosyl-(1<->1')-ceramide + GDP-beta-L-fucose = alpha-N-glycoloylneuraminosyl-(2->3)-beta-D-galactosyl-(1->4)-N-acetyl-beta-D-glucosaminyl-(1->3)-beta-D-galactosyl-(1->4)-[alpha-L-fucosyl-(1->3)]-N-acetyl-beta-D-glucosaminyl-(1->3)-beta-D-galactosyl-(1->4)-beta-D-glucosyl-(1<->1')-ceramide + GDP + H(+) [RHEA:48388]
  alpha-D-galactosyl-(1->3)-beta-D-galactosyl-(1->4)-N-acetyl-beta-D-glucosaminyl-(1->3)-beta-D-galactosyl-(1->4)-beta-D-glucosyl-(1<->1')-ceramide + GDP-beta-L-fucose = a neolactoside IV(3)-alpha-Gal,III(3)-alpha-Fuc-nLc4Cer + GDP + H(+) [RHEA:48380]
  an alpha-L-Fuc-(1->2)-beta-D-Gal-(1->4)-beta-D-GlcNAc derivative + GDP-beta-L-fucose = an alpha-L-Fuc-(1->2)-beta-D-Gal-(1->4)-[alpha-L-Fuc-(1->3)]-beta-D-GlcNAc derivative + GDP + H(+) [RHEA:77191]
  beta-D-Gal-(1->4)-beta-D-GlcNAc-(1->3)-beta-D-Gal-(1->4)-D-Glc + GDP-beta-L-fucose = beta-D-Gal-(1->4)-[alpha-L-Fuc-(1->3)]-beta-D-GlcNAc-(1->3)-beta-D-Gal-(1->4)-D-Glc + GDP + H(+) [RHEA:77187]
Member. Genes: Uggt1 (DONATR_R03985, A0A851JQA6)
  N(4)-(alpha-D-Man-(1->2)-alpha-D-Man-(1->2)-alpha-D-Man-(1->3)-[alpha-D-Man-(1->2)-alpha-D-Man-(1->3)-[alpha-D-Man-(1->2)-alpha-D-Man-(1->6)]-alpha-D-Man-(1->6)]-beta-D-Man-(1->4)-beta-D-GlcNAc-(1->4)-beta-D-GlcNAc)-L-asparaginyl-[protein] (N-glucan mannose isomer 9A1,2,3B1,2,3) + UDP-alpha-D-glucose = N(4)-(alpha-D-Glc-(1->3)-alpha-D-Man-(1->2)-alpha-D-Man-(1->2)-alpha-D-Man-(1->3)-[alpha-D-Man-(1->2)-alpha-D-Man-(1->3)-[alpha-D-Man-(1->2)-alpha-D-Man-(1->6)]-alpha-D-Man-(1->6)]-beta-D-Man-(1->4)-beta-D-GlcNAc-(1->4)-beta-D-GlcNAc)-L-asparaginyl-[protein] + UDP + H(+) [RHEA:61304]
Member: peptide-O-fucosyltransferase (EC 2.4.1.221). Genes: Pofut1 (DONATR_R01605, A0A851JXC6)
  L-seryl-[protein] + GDP-beta-L-fucose = 3-O-(alpha-L-fucosyl)-L-seryl-[protein] + GDP + H(+) [RHEA:63644]
  L-threonyl-[protein] + GDP-beta-L-fucose = 3-O-(alpha-L-fucosyl)-L-threonyl-[protein] + GDP + H(+) [RHEA:70491]
Member: peptide-O-fucosyltransferase (EC 2.4.1.221). Genes: Fut11 (DONATR_R01898, A0A851J6D7), Fut10 (DONATR_R05746, A0A851JT45)
  L-threonyl-[protein] + GDP-beta-L-fucose = 3-O-(alpha-L-fucosyl)-L-threonyl-[protein] + GDP + H(+) [RHEA:70491]
  L-seryl-[protein] + GDP-beta-L-fucose = 3-O-(alpha-L-fucosyl)-L-seryl-[protein] + GDP + H(+) [RHEA:63644]
Member: polyprenal reductase (EC 1.3.1.94); 3-oxo-5alpha-steroid 4-dehydrogenase (NADP(+)) (EC 1.3.1.22). Genes: Srd5a3 (DONATR_R11230, A0A851J927)
  a di-trans,poly-cis-dolichal + NADP(+) = a di-trans,poly-cis-polyprenal + NADPH + H(+) [RHEA:80727]
  17beta-hydroxy-5alpha-androstan-3-one + NADP(+) = testosterone + NADPH + H(+) [RHEA:50820]
  androst-4-ene-3,17-dione + NADPH + H(+) = 5alpha-androstan-3,17-dione + NADP(+) [RHEA:50816]
  a 3-oxo-5alpha-steroid + NADP(+) = a 3-oxo-Delta(4)-steroid + NADPH + H(+) [RHEA:54384]
Other members. Genes: Rpn1 (DONATR_R04200, A0A851IYR5), Dpm3 (DONATR_R14696, A0A851IZL9), Galnt5 (DONATR_R04115, A0A851J234), Ddost_1 (DONATR_R14787, A0A851J574), Ddost_0 (DONATR_R10512, A0A851J7G6), Magt1 (DONATR_R06808, A0A851J938), Ext1 (DONATR_R02866, A0A851J9X6), Ostc (DONATR_R00022, A0A851JB81), Tmtc2 (DONATR_R10135, A0A851JC95), Rpn2 (DONATR_R09081, A0A851JCP6), Galnt9 (DONATR_R05068, A0A851JFF9), Alg9 (DONATR_R12679, A0A851JHA9), Galnt15 (DONATR_R03451, A0A851JIH1), Galnt17 (DONATR_R14033, A0A851JJ19), Alg8 (DONATR_R12978, A0A851JJ71), Galnt1 (DONATR_R12670, A0A851JJD7), Dpm2 (DONATR_R09403, A0A851JP80), Tmtc3 (DONATR_R01373, A0A851JPD3), Pomt2 (DONATR_R05661, A0A851JSK8), Tmtc4 (DONATR_R08521, A0A851JSN1), Tmtc1 (DONATR_R03301, A0A851JSV6), Ogt (DONATR_R06177, A0A851JSX8), B4galt3_2 (DONATR_R13370, A0A851JTJ9), Dad1 (DONATR_R10258, A0A851JWD9), Tusc3 (DONATR_R00370, A0A851JXH2)
